Valine, leucine and isoleucine degradation in Selenomonadaceae bacterium UBA2829 (metagenomic species pangenome msp_0994)
Subsystem of Gut microbiome atlas model msp_0994, a genome-scale metabolic model of Selenomonadaceae bacterium UBA2829 (metagenomic species pangenome msp_0994). It holds 8 reactions.
The model file names no subsystems; reactions are grouped by the subsystem or pathway that their identifiers have in BiGG, VMH, KEGG or MetaCyc, so a group may be only a fragment of its pathway.

1. (R)-2-Methyl-3-oxopropanoyl-CoA CoA-carbonylmutase, EC 5.4.99.2
   L-methylmalonyl-CoA <-> Succinyl-CoA  (cytosol)

2. L-Leucine:2-oxoglutarate aminotransferase, EC 2.6.1.42, 2.6.1.6, 2.6.1.67
   2-Oxoglutarate + L-Leucine <-> L-Glutamate + 4MOP  (cytosol)

3. L-Valine:2-oxoglutarate aminotransferase, EC 2.6.1.42, 2.6.1.6
   2-Oxoglutarate + L-Valine <-> L-Glutamate + 3-Methyl-2-oxobutanoate  (cytosol)

4. L-Isoleucine:2-oxoglutarate aminotransferase, EC 2.6.1.42
   2-Oxoglutarate + L-Isoleucine <-> L-Glutamate + 3MOP  (cytosol)

5. L-3-Amino-isobutanoate:2-oxoglutarate aminotransferase, EC 2.6.1.22
   2-Oxoglutarate + L-3-Amino-isobutyrate <-> L-Glutamate + 3-Oxo-2-methylpropanoate  (cytosol)

6. Propanoyl-CoA:carbon-dioxide ligase (ADP-forming), EC 6.4.1.3
   ATP + Propionyl-CoA + H2CO3 -> ADP + Phosphate + H+ + D-methylmalonyl-CoA  (cytosol)

7. (R)-2-Methyl-3-oxopropanoyl-CoA 2-epimerase, EC 5.1.99.1
   L-methylmalonyl-CoA <-> D-methylmalonyl-CoA  (cytosol)

8. 3-Methylcrotonoyl-CoA:carbon-dioxide ligase (ADP-forming), EC 6.4.1.4
   ATP + H2CO3 + Dimethylacryloyl-CoA <-> ADP + Phosphate + H+ + 3-Methylglutaconyl-CoA  (cytosol)